Lysine biosynthesis in Sediminicola YIK13

Genome GCF_001430825.1 (Bacteroidota); 11 of 12 orthologous groups present.

- MetL1, Aspartate kinase (COG0527; EC 2.7.2.4): SB49_RS02110 (WP_062053404.1, 814 aa), SB49_RS10435 (WP_062056337.1, 416 aa), SB49_RS15190 (WP_062058360.1, 1128 aa)
- Asd, Aspartate-semialdehyde dehydrogenase (COG0136; EC 1.2.1.11): SB49_RS12525 (WP_062057091.1, 329 aa)
- DapA, 4-hydroxy-tetrahydrodipicolinate synthase (COG0329; EC 4.3.3.7): SB49_RS02900 (WP_062053677.1, 311 aa), SB49_RS05380 (WP_062058901.1, 296 aa)
- DapB, 4-hydroxy-tetrahydrodipicolinate reductase (COG0289; EC 1.17.1.8): SB49_RS01250 (WP_062053105.1, 267 aa), SB49_RS06550 (WP_062054982.1, 233 aa)
- DapD, Tetrahydrodipicolinate N-succinyltransferase (COG2171; EC 2.3.1.117): SB49_RS07050 (WP_062055165.1, 271 aa)
- AbgB, N-acetyldiaminopimelate deacetylase (COG1473; EC 3.5.1.47): SB49_RS01815 (WP_062053300.1, 475 aa), SB49_RS02775 (WP_062053633.1, 475 aa), SB49_RS03530 (WP_235537857.1, 413 aa), SB49_RS05915 (WP_062054752.1, 534 aa)
- DapF, Diaminopimelate epimerase (COG0253; EC 5.1.1.7): SB49_RS05480 (WP_062054599.1, 258 aa)
- LysA, Diaminopimelate decarboxylase (COG0019; EC 4.1.1.20): SB49_RS07150 (WP_062055200.1, 413 aa)
- LysX, LysW-2-aminoadipate ligase (COG0189; EC 6.3.2.43): SB49_RS10735 (WP_062059124.1, 456 aa), SB49_RS12440 (WP_082591117.1, 374 aa)
- Lys2b, 2-aminoadipate reductase (COG3320; EC 1.2.1.31): SB49_RS13535 (WP_062057471.1, 367 aa)
- Saccharopine reductase, EC 1.5.1.10 (COG1748): SB49_RS06005 (WP_062054788.1, 380 aa), SB49_RS13755 (WP_062057593.1, 457 aa)
Not found in this genome: ARO8 (COG1167)
